Purine Metabolism in Ensifer fredii
Subsystem of Sinorhizobium fredii CCBAU45436 (sshameer/Sorghum), a genome-scale metabolic model of Ensifer fredii. It holds 47 reactions and 36 genes.

1. nucleoside-diphosphate kinase (ATP:GDP) (r_0022), EC 2.7.4.6
   ATP + GDP ⇌ ADP + GTP  (cytosol)
   Genes: COBRAProtein524
   KEGG R00330

2. adenylate kinase (r_0069), EC 2.7.4.3
   ATP + AMP ⇌ 2 ADP  (cytosol)
   Genes: COBRAProtein24
   KEGG R00127

3. phosphopentomutase (r_0257), EC 5.4.2.7
   alpha-D-Ribose 5-phosphate → alpha-D-Ribose 1-phosphate  (cytosol)
   Genes: COBRAProtein341
   KEGG R01057

4. purine-nucleoside phosphorylase (Guanosine) (r_0075), EC 2.4.2.1
   H+ + orthophosphate + Guanosine ⇌ Guanine + alpha-D-Ribose 1-phosphate  (cytosol)
   Genes: COBRAProtein338
   KEGG R02147

5. purine-nucleoside phosphorylase (Deoxyguanosine) (r_0197), EC 2.4.2.1
   H+ + orthophosphate + Deoxyguanosine ⇌ 2-Deoxy-D-ribose 1-phosphate + Guanine  (cytosol)
   Genes: COBRAProtein338
   KEGG R01969

6. purine-nucleoside phosphorylase (Deoxyadenosine) (r_0117), EC 2.4.2.1
   H+ + orthophosphate + Deoxyadenosine ⇌ 2-Deoxy-D-ribose 1-phosphate + Adenine  (cytosol)
   Genes: COBRAProtein338
   KEGG R02557

7. purine-nucleoside phosphorylase (Deoxyinosine) (r_0291), EC 2.4.2.1
   H+ + orthophosphate + Deoxyinosine ⇌ 2-Deoxy-D-ribose 1-phosphate + Hypoxanthine  (cytosol)
   Genes: COBRAProtein338
   KEGG R02748

8. purine-nucleoside phosphorylase (Inosine) (r_0111), EC 2.4.2.1
   H+ + orthophosphate + Inosine ⇌ alpha-D-Ribose 1-phosphate + Hypoxanthine  (cytosol)
   Genes: COBRAProtein338
   KEGG R01863

9. hypoxanthine phosphoribosyltransferase (Hypoxanthine) (r_0458), EC 2.4.2.8
   5-Phosphoribosyl diphosphate + Hypoxanthine ⇌ pyrophosphate + IMP  (cytosol)
   Genes: COBRAProtein221
   KEGG R01132

10. IMP dehydrogenase (r_0080), EC 1.1.1.205
   H2O + NAD+ + IMP → H+ + NADH + Xanthosine 5-phosphate  (cytosol)
   Genes: COBRAProtein367
   KEGG R01130

11. pyrophosphate phosphoribosyltransferase (r_0114), EC 2.4.2.8
   5-Phosphoribosyl diphosphate + Xanthine ⇌ pyrophosphate + Xanthosine 5-phosphate  (cytosol)
   Genes: COBRAProtein69
   KEGG R02142

12. 5'-nucleotidase (XMP) (r_0395), EC 3.1.3.5
   H2O + Xanthosine 5-phosphate → H+ + orthophosphate + Xanthosine  (cytosol)
   Genes: COBRAProtein55 or COBRAProtein238
   KEGG R02719

13. purine-nucleoside phosphorylase (Xanthosine) (r_0266), EC 2.4.2.1
   H+ + orthophosphate + Xanthosine ⇌ alpha-D-Ribose 1-phosphate + Xanthine  (cytosol)
   Genes: COBRAProtein338
   KEGG R02297

14. purine-nucleoside phosphorylase (Adenosine) (r_0301), EC 2.4.2.1
   H+ + orthophosphate + Adenosine ⇌ alpha-D-Ribose 1-phosphate + Adenine  (cytosol)
   Genes: COBRAProtein338
   KEGG R01561

15. adenine phosphoribosyltransferase (r) (r_0213), EC 2.4.2.7
   5-Phosphoribosyl diphosphate + Adenine ⇌ pyrophosphate + AMP  (cytosol)
   Genes: COBRAProtein177
   KEGG R00190

16. adenine deaminase (r_0222), EC 3.5.4.2
   H2O + Adenine → Ammonia + Hypoxanthine  (cytosol)
   Genes: COBRAProtein183
   KEGG R01244

17. GMP synthase (r_0464), EC 6.3.5.2
   ATP + H2O + L-Glutamine + Xanthosine 5-phosphate → H+ + pyrophosphate + L-Glutamate + AMP + GMP  (cytosol)
   Genes: COBRAProtein296 and COBRAProtein361
   KEGG R01231

18. guanylate kinase (GMP:ATP) (r_0101), EC 2.7.4.8
   ATP + GMP ⇌ ADP + GDP  (cytosol)
   Genes: COBRAProtein521
   KEGG R00332

19. guanine phosphoribosyltransferase (r_0366), EC 2.4.2.8
   5-Phosphoribosyl diphosphate + Guanine ⇌ pyrophosphate + GMP  (cytosol)
   Genes: COBRAProtein177 or COBRAProtein221 or COBRAProtein69
   KEGG R01229

20. 5'-nucleotidase (GMP) (r_0429), EC 3.1.3.5
   H2O + GMP → H+ + orthophosphate + Guanosine  (cytosol)
   Genes: COBRAProtein55 or COBRAProtein238
   KEGG R01227

21. IMP cyclohydrolase (r_0422), EC 3.5.4.10
   H2O + IMP ⇌ 5-Formamido-1-(5-phospho-D-ribosyl)imidazole-4-carboxamide  (cytosol)
   Genes: COBRAProtein317
   KEGG R01127

22. 5'-nucleotidase (IMP) (r_0441), EC 3.1.3.5
   H2O + IMP → H+ + orthophosphate + Inosine  (cytosol)
   Genes: COBRAProtein55 or COBRAProtein238
   KEGG R01126

23. guanine deaminase (r_0210), EC 3.5.4.3
   H2O + Guanine → Ammonia + Xanthine  (cytosol)
   Genes: COBRAProtein438 or COBRAProtein185
   KEGG R01676

24. phosphoribosylpyrophosphate synthetase (r_0280), EC 2.7.6.1
   ATP + alpha-D-Ribose 5-phosphate → AMP + 5-Phosphoribosyl diphosphate  (cytosol)
   Genes: COBRAProtein500 or COBRAProtein172
   KEGG R01049

25. glutamine phosphoribosyldiphosphate amidotransferase (r_0238), EC 2.4.2.14
   H2O + L-Glutamine + 5-Phosphoribosyl diphosphate → pyrophosphate + L-Glutamate + 5-Phospho-beta-D-ribosylamine  (cytosol)
   Genes: COBRAProtein516
   KEGG R01072

26. phosphoribosylglycinamide synthetase (r_0078), EC 6.3.4.13
   ATP + Glycine + 5-Phospho-beta-D-ribosylamine → H+ + orthophosphate + ADP + N1-(5-Phospho-D-ribosyl)glycinamide  (cytosol)
   Genes: COBRAProtein413
   KEGG R04144

27. phosphoribosylglycinamide formyltransferase, irreversible (r_0234), EC 2.1.2.2
   10-Formyltetrahydrofolate + N1-(5-Phospho-D-ribosyl)glycinamide → H+ + 5,6,7,8-Tetrahydrofolate + N2-Formyl-N1-(5-phospho-D-ribosyl)glycinamide  (cytosol)
   Genes: COBRAProtein525
   KEGG R04325

28. phosphoribosylformylglycinamidine synthase (r_0437), EC 6.3.5.3
   ATP + H2O + L-Glutamine + N2-Formyl-N1-(5-phospho-D-ribosyl)glycinamide → H+ + L-Glutamate + orthophosphate + ADP + 2-(Formamido)-N1-(5-phospho-D-ribosyl)acetamidine  (cytosol)
   Genes: COBRAProtein87 and COBRAProtein88 and COBRAProtein89
   KEGG R04463

29. phosphoribosylaminoimidazole synthase (r_0237), EC 6.3.3.1
   ATP + 2-(Formamido)-N1-(5-phospho-D-ribosyl)acetamidine → H+ + orthophosphate + ADP + 5-amino-1-(5-phospho-D-ribosyl)imidazole  (cytosol)
   Genes: COBRAProtein526
   KEGG R04208

30. phosphoribosylaminoimidazole carboxylase (r_0508), EC 4.1.1.21
   CO2 + 5-amino-1-(5-phospho-D-ribosyl)imidazole ⇌ H+ + 5-amino-1-(5-phospho-D-ribosyl)imidazole-4-carboxylate  (cytosol)
   Genes: COBRAProtein235 and COBRAProtein236
   KEGG R04209

31. phosphoribosylaminoimidazolesuccinocarboxamide synthase (r_0134), EC 6.3.2.6
   ATP + L-Aspartate + 5-amino-1-(5-phospho-D-ribosyl)imidazole-4-carboxylate ⇌ 2 H+ + orthophosphate + ADP + (S)-2-[5-Amino-1-(5-phospho-D-ribosyl)imidazole-4-carboxamido]succinate  (cytosol)
   Genes: COBRAProtein526
   KEGG R04591

32. adenylosuccinate lyase (r_0104), EC 4.3.2.2
   (S)-2-[5-Amino-1-(5-phospho-D-ribosyl)imidazole-4-carboxamido]succinate ⇌ Fumarate + 5-Amino-1-(5-Phospho-D-ribosyl)imidazole-4-carboxamide  (cytosol)
   Genes: COBRAProtein77
   KEGG R04559

33. phosphoribosylaminoimidazolecarboxamide formyltransferase (r_0427), EC 2.1.2.3
   10-Formyltetrahydrofolate + 5-Amino-1-(5-Phospho-D-ribosyl)imidazole-4-carboxamide → 5,6,7,8-Tetrahydrofolate + 5-Formamido-1-(5-phospho-D-ribosyl)imidazole-4-carboxamide  (cytosol)
   Genes: COBRAProtein317
   KEGG R04560

34. deoxyguanylate kinase (dGMP:ATP) (r_0305), EC 2.7.4.8
   ATP + dGMP ⇌ ADP + dGDP  (cytosol)
   Genes: COBRAProtein521
   KEGG R02090

35. nucleoside-diphosphate kinase (ATP:dGDP) (r_0103), EC 2.7.4.6
   ATP + dGDP ⇌ dGTP + ADP  (cytosol)
   Genes: COBRAProtein524
   KEGG R01857

36. Nucleoside triphosphate tripolyhydrolase (r_0020), EC 3.1.5.1
   H2O + dGTP ⇌ H+ + triphosphate + Deoxyguanosine  (cytosol)
   Genes: COBRAProtein51
   KEGG R01856

37. GTP diphosphokinase (r_0436), EC 3.1.7.2
   ATP + GTP → AMP + Guanosine 3-diphosphate 5-triphosphate  (cytosol)
   Genes: COBRAProtein508
   KEGG R00429

38. Guanosine 3'-diphosphate 5'-triphosphate (r_0379), EC 3.6.1.11
   H2O + Guanosine 3-diphosphate 5-triphosphate ⇌ H+ + orthophosphate + Guanosine 3,5-bis(diphosphate)  (cytosol)
   Genes: COBRAProtein527 and COBRAProtein359
   KEGG R03409

39. guanosine-3',5'-bis(diphosphate) 3'-diphosphatase (r_0481), EC 3.1.7.2
   H2O + Guanosine 3,5-bis(diphosphate) → pyrophosphate + GDP  (cytosol)
   Genes: COBRAProtein508
   KEGG R00336

40. 5'-nucleotidase (dGMP) (r_0447), EC 3.1.3.5
   H2O + dGMP → H+ + orthophosphate + Deoxyguanosine  (cytosol)
   Genes: COBRAProtein55 or COBRAProtein238
   KEGG R01968

41. 5'-nucleotidase (AMP) (r_0475), EC 3.1.3.5
   H2O + AMP → H+ + orthophosphate + Adenosine  (cytosol)
   Genes: COBRAProtein55 or COBRAProtein238
   KEGG R00183

42. adenosine hydrolase (r_0232), EC 3.2.2.1
   H2O + Adenosine → D-Ribose + Adenine  (cytosol)
   Genes: COBRAProtein329
   KEGG R01245

43. Adenosine deaminase (r_0287), EC 3.5.4.4
   H2O + Adenosine → Ammonia + Inosine  (cytosol)
   Genes: COBRAProtein340
   KEGG R01560

44. 5'-nucleotidase (dAMP) (r_0482), EC 3.1.3.5
   H2O + dAMP ⇌ H+ + orthophosphate + Deoxyadenosine  (cytosol)
   Genes: COBRAProtein55 or COBRAProtein238
   KEGG R02088

45. Deoxyadenosine deaminase (r_0244), EC 3.5.4.4
   H2O + Deoxyadenosine → Ammonia + Deoxyinosine  (cytosol)
   Genes: COBRAProtein340
   KEGG R02556

46. adenylate kinase (d form) (r_0314), EC 2.7.4.3
   dATP + dAMP ⇌ 2 dADP  (cytosol)
   Genes: COBRAProtein24

47. dATP:pyruvate O2-phosphotransferase (r_0403), EC 2.7.1.40
   Phosphoenolpyruvate + dADP ⇌ Pyruvate + dATP  (cytosol)
   Genes: COBRAProtein237
   KEGG R01138